Dopamine biosynthesis in Drosophila navojoa

Class: Catecholamine biosynthesis. Proteins placed by automatic annotation (unreviewed entries).

Other members. Genes: AWZ03_005549 (A0A484BIT6)
